Organism: Vitrella brassicaformis. Proteins placed by automatic annotation (unreviewed entries).

Sub-pathway: acetoacetate and fumarate from L-phenylalanine
Step 6 of 6: fumarylacetoacetase (EC 3.7.1.2). Genes: Vbra_6359 (A0A0G4GT35)
  4-fumarylacetoacetate + H2O = acetoacetate + fumarate + H(+) [RHEA:10244]

Not placed at a step:
Other members. Genes: Vbra_7036 (A0A0G4EBE2), Vbra_7037 (A0A0G4EC59)

Pathway: L-phenylalanine degradation (amino-acid degradation) in Vitrella brassicaformis.
